Organism: Fusarium globosum. Proteins placed by automatic annotation (unreviewed entries).

Sub-pathway: (S)-allantoin from urate
Step 1 of 3: factor independent urate hydroxylase (EC 1.7.3.3). Genes: FGLOB1_573 (A0A8H5Z042)
  urate + O2 + H2O = 5-hydroxyisourate + H2O2 [RHEA:21368]

Pathway: urate degradation (purine metabolism) in Fusarium globosum.
